Clusters of the STRING functional association network
Organism: Acinetobacter lwoffii

Mixed, incl. Telomere recombination, and lysyl-tRNA aminoacylation: BVG18_02535, BVG18_02540, AL1T_12780, pdxB, genX
Mixed, incl. Choline metabolic process, and BCCT transporter family: BVG18_04875, BVG18_04880, BVG18_04885, BVG18_04890, BVG18_04900, AL1T_21440, AL1T_01190, BVG18_13585, BVG18_13590, betI, betB, betA, BVG18_13610, BVG18_13615
Choline metabolic process, and BCCT transporter family: BVG18_13585, BVG18_13590, betI, betB, betA
Mixed, incl. Ion channel, and BCCT transporter family: BVG18_04875, BVG18_04880, BVG18_04885, BVG18_04890, BVG18_04900
Mixed, incl. Protein carrier chaperone, and rRNA (guanine-N7)-methylation: mnmE, yidC, yidD, rnpA, rsmG, mnmG
Mostly uncharacterized, incl. Chromosome segregation, and CSLREA domain: grxD, BVG18_02415, aat, bpt, BVG18_06460, BVG18_06465, BVG18_06470, BVG18_06475, BVG18_06480, BVG18_06815, BVG18_08235, AL1T_15110, BVG18_10340, BVG18_10345, BVG18_10360, xerC, AL1T_01760, rp630, hda, rbtA, AL1T_01480, GCA_002119785_02145, grxC-2, BVG18_12820, AL1T_29330, AL1T_29320, BVG18_12840, AL1T_29280, recR, AL1T_29250, BVG18_12870, AL1T_29230, BVG18_12880, BVG18_13295, BVG18_13300, parB, parA
Mixed, incl. Chromosome segregation, and CSLREA domain: grxD, BVG18_02415, aat, bpt, BVG18_06460, BVG18_06465, BVG18_06470, BVG18_06475, BVG18_06480, BVG18_08235, AL1T_15110, BVG18_10340, BVG18_10345, BVG18_10360, xerC, AL1T_01760, rp630, hda, rbtA, AL1T_01480, GCA_002119785_02145, grxC-2, parB, parA
Mixed, incl. CSLREA domain, and Anion-transporting ATPase: grxD, BVG18_02415, aat, bpt, BVG18_06460, BVG18_06465, BVG18_06470, BVG18_06475, BVG18_06480, BVG18_08235, rp630, hda, rbtA, AL1T_01480, GCA_002119785_02145, grxC-2, parB, parA
Mixed, incl. Anion-transporting ATPase, and Leucyltransferase activity: grxD, BVG18_02415, aat, bpt, BVG18_06460, BVG18_06465, BVG18_06470, BVG18_06475, BVG18_06480, BVG18_08235, grxC-2, parB, parA
Mixed, incl. Glutaredoxin, and BolA protein: grxD, BVG18_06460, BVG18_06465, BVG18_06470, BVG18_06475, BVG18_06480, grxC-2
Mixed, incl. Leucyltransferase activity, and ParB/Sulfiredoxin: BVG18_02415, aat, bpt, BVG18_08235, parB, parA
CSLREA domain, and Regulation of DNA-templated DNA replication: rp630, hda, rbtA, AL1T_01480, GCA_002119785_02145
Mixed, incl. DNA integration, and Alanine transport: AL1T_15110, BVG18_10340, BVG18_10345, BVG18_10360, xerC, AL1T_01760
Mixed, incl. Bacterial nucleoid, and Gram-negative porin: BVG18_06815, BVG18_12820, AL1T_29330, AL1T_29320, BVG18_12840, AL1T_29280, recR, AL1T_29250, BVG18_12870, AL1T_29230, BVG18_12880, BVG18_13295, BVG18_13300
Mixed, incl. Histidine triad (HIT) protein, and Topoisomerases, DnaG-type primases, OLD family nucleases and RecR proteins: AL1T_29330, AL1T_29320, BVG18_12840, AL1T_29280, recR
Mixed, incl. Queuosine metabolic process, and ATP-binding cassette (ABC) transporter complex: tgt, BVG18_08650, BVG18_08655, BVG18_08660, queA, bcp, AL1T_01120, queC, queE, AL1T_00730, rlpA, mltB, AL1T_00700, queF, yadH, BVG18_10915, BVG18_10925, BVG18_11480, BVG18_11485, rnhB, AL1T_24610, queG, BVG18_11955, BVG18_12190, queH
Mixed, incl. Queuosine metabolic process, and Redoxin: tgt, BVG18_08650, BVG18_08655, BVG18_08660, queA, bcp, AL1T_01120, queC, queE, queF, BVG18_11480, BVG18_11485, rnhB, AL1T_24610, queG, BVG18_11955, BVG18_12190, queH
Queuosine metabolic process, and Redoxin: tgt, BVG18_08650, BVG18_08655, BVG18_08660, queA, bcp, AL1T_01120, queC, queE, queF, BVG18_12190
Queuosine metabolic process, and Redoxin: bcp, AL1T_01120, queC, queE, queF, BVG18_12190
Queuosine biosynthesis, and MamQ/LemA: tgt, BVG18_08650, BVG18_08655, BVG18_08660, queA
Mixed, incl. ABC-2 type transporter, and Transglycosylase SLT domain: AL1T_00730, rlpA, mltB, AL1T_00700, yadH, BVG18_10915, BVG18_10925
Mixed, incl. Pyrimidine nucleoside triphosphate biosynthetic process, and Metallochaperone activity: BVG18_09490, BVG18_09500, apbC, BVG18_09510, dcd, BVG18_09520, BVG18_09525, BVG18_09530, BVG18_09535, pyrG
LysE type translocator, and Signal: BVG18_09510, BVG18_09520, BVG18_09525, BVG18_09530, BVG18_09535
Mixed, incl. Sel1-like repeat, and Glyoxylate and dicarboxylate metabolism: BVG18_03490, metX, metW, AL1T_08470, BVG18_04075, BVG18_04180, BVG18_04185, BVG18_04195, BVG18_04200, BVG18_04545, BVG18_08585, BVG18_09015, AL1T_23380, BVG18_09115, BVG18_15220, BVG18_15225, BVG18_15230, BVG18_15235, AL1T_05450, BVG18_15265, BVG18_15270, BVG18_15280, AL1T_05400, BVG18_15650, BVG18_15980, BVG18_15985
Mixed, incl. Glyoxylate and dicarboxylate metabolism, and Phosphoglycerate mutase family: BVG18_04075, BVG18_04180, BVG18_04185, BVG18_04195, BVG18_04200, BVG18_04545, BVG18_08585, BVG18_09115, BVG18_15220, BVG18_15225, BVG18_15230, BVG18_15235, AL1T_05450, BVG18_15265, BVG18_15270, BVG18_15280, AL1T_05400
Phosphoglycolate phosphatase-like, domain 2, and D-isomer specific 2-hydroxyacid dehydrogenase, catalytic domain: BVG18_04075, BVG18_04180, BVG18_04545, BVG18_08585, BVG18_09115, BVG18_15230
Mixed, incl. Phosphoglycerate mutase family, and Gram-negative-bacterium-type cell wall: AL1T_05450, BVG18_15265, BVG18_15270, BVG18_15280, AL1T_05400
Sel1-like repeat, and Succinyltransferase activity: BVG18_03490, metX, metW, AL1T_08470, BVG18_09015, BVG18_15980
Mixed, incl. Ankyrin repeats, and RNA helicase activity: GCA_002119785_00027, BVG18_05305, rph, AL1T_21420, ppiA, BVG18_05830, BVG18_07730, rnr, pdxA, rsmA, BVG18_08820, BVG18_09855, BVG18_10015, alaS, GCA_002119785_02387, nnrE, hrpA, BVG18_12860, ppiB, rhlB
Mostly uncharacterized, incl. Proteolysis, and Aminoacyl-tRNA synthetase: BVG18_00800, AL1T_19350, BVG18_00970, BVG18_01220, BVG18_01225, BVG18_01230, BVG18_01240, GCA_002119785_00252, AL1T_04020, BVG18_01380, BVG18_01390, BVG18_01570, BVG18_01575, trpS, BVG18_01795, BVG18_02000, BVG18_02005, BVG18_02010, BVG18_02015, BVG18_02020, BVG18_02025, BVG18_03185, AL1T_10770, BVG18_03865, BVG18_04050, BVG18_04140, BVG18_04145, glyQ, glyS, BVG18_04160, AL1T_11320, BVG18_05715, BVG18_05835, BVG18_05840, BVG18_05845, mgtE, BVG18_10205, BVG18_10630, GCA_002119785_02171, AL1T_00310, BVG18_12425, BVG18_12430, BVG18_12435, BVG18_12440, BVG18_12445, BVG18_12450, BVG18_12575, BVG18_13290, GCA_002119785_02811, BVG18_13795, BVG18_15340, BVG18_15345, BVG18_15350, BVG18_15400, BVG18_16900, BVG18_16905, BVG18_16910, BVG18_16915, BVG18_16920
Mostly uncharacterized, incl. Deglycase PfpI, and Arc-type ribbon-helix-helix: BVG18_00800, AL1T_19350, BVG18_00970, BVG18_01220, BVG18_01225, BVG18_01230, BVG18_01240, GCA_002119785_00252, AL1T_04020, BVG18_01380, BVG18_01390, BVG18_01795, BVG18_02000, BVG18_02005, BVG18_02010, BVG18_02015, BVG18_02020, BVG18_02025, BVG18_03185, AL1T_10770, BVG18_03865, BVG18_04050, BVG18_05715, BVG18_05835, BVG18_05840, BVG18_05845, mgtE, BVG18_10205, AL1T_00310, BVG18_12575, GCA_002119785_02811, BVG18_13795, BVG18_15340, BVG18_15345, BVG18_15350, BVG18_15400, BVG18_16900, BVG18_16905, BVG18_16910, BVG18_16915, BVG18_16920
Mostly uncharacterized, incl. Deglycase PfpI, and Ethanol oxidation: BVG18_00800, AL1T_19350, BVG18_00970, BVG18_01220, BVG18_01225, BVG18_01230, BVG18_01240, GCA_002119785_00252, AL1T_04020, BVG18_01380, BVG18_01390, BVG18_01795, BVG18_03865, BVG18_05715, BVG18_05835, BVG18_05840, BVG18_05845, mgtE, BVG18_10205, AL1T_00310, BVG18_12575, BVG18_13795
Mostly uncharacterized, incl. Deglycase PfpI, and Ethanol oxidation: BVG18_00800, AL1T_19350, BVG18_00970, AL1T_04020, BVG18_01380, BVG18_01390, BVG18_01795, BVG18_03865, BVG18_05715, BVG18_05835, BVG18_05840, BVG18_05845, mgtE, BVG18_10205, AL1T_00310, BVG18_12575, BVG18_13795
Mixed, incl. RNA helicase activity, and RNA phosphodiester bond hydrolysis, exonucleolytic: rph, ppiA, BVG18_07730, rnr, pdxA, rsmA, BVG18_08820, nnrE, hrpA, BVG18_12860, ppiB, rhlB
Mixed, incl. Deglycase PfpI, and Ethanol oxidation: BVG18_00800, AL1T_19350, BVG18_00970, BVG18_01795, BVG18_03865, BVG18_05715, BVG18_05835, BVG18_05840, BVG18_05845, AL1T_00310, BVG18_12575, BVG18_13795
Mixed, incl. Ethanol oxidation, and Coenzyme F420 binding: BVG18_00800, BVG18_01795, BVG18_03865, BVG18_05715, BVG18_12575, BVG18_13795
RNA helicase activity, and Protein peptidyl-prolyl isomerization: ppiA, BVG18_07730, nnrE, hrpA, ppiB, rhlB
Mixed, incl. NAD+ kinase activity, and Magnesium ion transmembrane transporter activity: AL1T_04020, BVG18_01380, BVG18_01390, mgtE, BVG18_10205
Mixed, incl. Glucose/Sorbosone dehydrogenase, and This entry represents the C-terminal ligand binding domain of many members of the GntR family. This domain probably binds to a range of effector molecules that regulate the transcription of genes through the action of the N-terminal DNA-binding ...: BVG18_01220, BVG18_01225, BVG18_01230, BVG18_01240, GCA_002119785_00252
Mostly uncharacterized, incl. Arc-type ribbon-helix-helix, and Glycosyltransferase 2-like: BVG18_02000, BVG18_02005, BVG18_02010, BVG18_02015, BVG18_02020, BVG18_02025, BVG18_03185, AL1T_10770, BVG18_04050, GCA_002119785_02811, BVG18_15340, BVG18_15345, BVG18_15350, BVG18_15400, BVG18_16900, BVG18_16905, BVG18_16910, BVG18_16915, BVG18_16920
